MapMan bin: Multi-process regulation > Rop-GTPase regulatory system
Species: Aegilops tauschii
Database: MapMan bin assignment (PLAZA 5.0)
Identifier: 27.4
Parent bin: Multi-process regulation
Child terms with annotated genes: Multi-process regulation > Rop-GTPase regulatory system > small GTPase (ROP) (6); Multi-process regulation > Rop-GTPase regulatory system > ROP-activating protein (RopGAP) (10); Multi-process regulation > Rop-GTPase regulatory system > RopGEF guanine nucleotide exchange factor activities (13); Multi-process regulation > Rop-GTPase regulatory system > guanine nucleotide dissociation inhibitor (RopGDI) (3); Multi-process regulation > Rop-GTPase regulatory system > ROP GTPase effector activities (18); Multi-process regulation > Rop-GTPase regulatory system > GTPase interactive protein kinase (RBK/RRK) (5)

Multi-process regulation > Rop-GTPase regulatory system > small GTPase (ROP) (6):
- AET1Gv20781100
- AET6Gv20765300
- AET7Gv20487600
- AET1Gv20804100
- AET3Gv20348900
- AET6Gv20177300

Multi-process regulation > Rop-GTPase regulatory system > ROP-activating protein (RopGAP) (10):
AET2Gv20124400, AET2Gv20262200, AET2Gv20885400, AET3Gv21214700, AET4Gv20247100, AET4Gv20412300, AET4Gv20557100, AET5Gv20261200, AET5Gv20346600, AET6Gv20665600

Multi-process regulation > Rop-GTPase regulatory system > RopGEF guanine nucleotide exchange factor activities (13):
AET0Gv20032400 AET3Gv20648200 AET1Gv20943000 AET3Gv20700700 AET6Gv20978600 AET5Gv20786300 AET3Gv20818800 AET1Gv20529600 AET6Gv20539300 AET4Gv20028800 AET1Gv20674600 AET2Gv20905500 AET6Gv20687500

Multi-process regulation > Rop-GTPase regulatory system > guanine nucleotide dissociation inhibitor (RopGDI) (3):
AET1Gv21050300, AET3Gv20934200, AET6Gv20713400

Multi-process regulation > Rop-GTPase regulatory system > ROP GTPase effector activities (18):
AET3Gv20947000, AET4Gv20539000, AET6Gv20353200, AET6Gv20929100, AET2Gv21048600, AET4Gv20688400, AET5Gv20208500, AET3Gv20706900, AET1Gv20328400, AET2Gv20384200, AET5Gv21185600, AET0Gv20003000, AET3Gv20792200, AET3Gv20944700, AET3Gv20696000, AET2Gv21139200, AET4Gv20161600, AET1Gv20149200

Multi-process regulation > Rop-GTPase regulatory system > GTPase interactive protein kinase (RBK/RRK) (5):
AET2Gv21108200, AET7Gv21230700, AET7Gv21184700, AET7Gv21047300, AET7Gv20889800
